# Purine metabolism - Ligilactobacillus saerimneri
KEGG pathway lsw00230
Organism: Ligilactobacillus saerimneri (Prokaryotes > Bacteria > Bacilli > Ligilactobacillus)
Projected from a reference pathway through KEGG orthologs, so not all of it need apply to this organism.
Class: Metabolism > Nucleotide metabolism

## Guanine ribonucleotide biosynthesis, IMP => GDP,GTP (module M00050, complete in this genome)
1. IMP => Xanthosine 5'-phosphate. IMP + NAD+ + H2O <=> Xanthosine 5'-phosphate + NADH + H+ (R01130, EC 1.1.1.205). Catalysed by IMP dehydrogenase: guaB (GTO87_00740).
2. Xanthosine 5'-phosphate => GMP. ATP + Xanthosine 5'-phosphate + Ammonia <=> AMP + Diphosphate + GMP (R01230, EC 6.3.5.2). Catalysed by GMP synthase (glutamine-hydrolysing): guaA (GTO87_07900). Alternatively: ATP + Xanthosine 5'-phosphate + L-Glutamine + H2O <=> AMP + Diphosphate + GMP + L-Glutamate (R01231, EC 6.3.5.2). Catalysed by GMP synthase (glutamine-hydrolysing): guaA.
3. GMP <=> GDP. ATP + GMP <=> ADP + GDP (R00332, EC 2.7.4.8). Catalysed by guanylate kinase: GTO87_03825.
4. GDP <=> GTP. ATP + GDP <=> ADP + GTP (R00330, EC 2.7.4.6). Catalysed by nucleoside-diphosphate kinase: GTO87_07690.

## Adenine ribonucleotide biosynthesis, IMP => ADP,ATP (module M00049, complete in this genome)
1. IMP => N6-(1,2-Dicarboxyethyl)-AMP. GTP + IMP + L-Aspartate <=> GDP + Orthophosphate + N6-(1,2-Dicarboxyethyl)-AMP (R01135, EC 6.3.4.4). Catalysed by adenylosuccinate synthase: GTO87_00295.
2. N6-(1,2-Dicarboxyethyl)-AMP => AMP. N6-(1,2-Dicarboxyethyl)-AMP <=> Fumarate + AMP (R01083, EC 4.3.2.2). Catalysed by adenylosuccinate lyase: purB (GTO87_03115).
3. AMP <=> ADP. ATP + AMP <=> 2 ADP (R00127, EC 2.7.4.3). Catalysed by adenylate kinase: GTO87_07165.
4. ADP <=> ATP. ATP + NDP <=> ADP + Nucleoside triphosphate (R00331, EC 2.7.4.6). Catalysed by nucleoside-diphosphate kinase: GTO87_07690.

## Deoxyribonucleotide biosynthesis, ADP/GDP/CDP/UDP => dATP/dGTP/dCTP/dUTP (module M00053, complete in this genome)
1. ADP => dADP. dADP + Thioredoxin disulfide + H2O <=> Thioredoxin + ADP (R02017, EC 1.17.4.1). Catalysed by ribonucleoside-diphosphate reductase alpha chain: nrdE (GTO87_01770); ribonucleoside-diphosphate reductase beta chain: nrdF (GTO87_01765).
2. dADP <=> dATP. ATP + dADP <=> ADP + dATP (R01137, EC 2.7.4.6). Catalysed by nucleoside-diphosphate kinase: GTO87_07690.
3. New starting compound: GDP => dGDP. dGDP + Thioredoxin disulfide + H2O <=> GDP + Thioredoxin (R02019, EC 1.17.4.1). Catalysed by ribonucleoside-diphosphate reductase alpha chain: nrdE; ribonucleoside-diphosphate reductase beta chain: nrdF.
4. dGDP <=> dGTP. ATP + dGDP <=> ADP + dGTP (R01857, EC 2.7.4.6). Catalysed by nucleoside-diphosphate kinase: GTO87_07690.
5. New starting compound: CDP => dCDP. dCDP + Thioredoxin disulfide + H2O <=> Thioredoxin + CDP (R02024, EC 1.17.4.1). Catalysed by ribonucleoside-diphosphate reductase alpha chain: nrdE; ribonucleoside-diphosphate reductase beta chain: nrdF.
6. dCDP => dCTP. ATP + dCDP <=> ADP + dCTP (R02326, EC 2.7.4.6). Catalysed by nucleoside-diphosphate kinase: GTO87_07690.
7. New starting compound: UDP => dUDP. dUDP + Thioredoxin disulfide + H2O <=> Thioredoxin + UDP (R02018, EC 1.17.4.1). Catalysed by ribonucleoside-diphosphate reductase alpha chain: nrdE; ribonucleoside-diphosphate reductase beta chain: nrdF.
8. dUDP => dUTP. ATP + dUDP <=> ADP + dUTP (R02331, EC 2.7.4.6). Catalysed by nucleoside-diphosphate kinase: GTO87_07690.

## Further reactions
* Aminoimidazole ribotide => 5-Carboxyamino-1-(5-phospho-D-ribosyl)imidazole. ATP + Aminoimidazole ribotide + HCO3- <=> ADP + Orthophosphate + 5-Carboxyamino-1-(5-phospho-D-ribosyl)imidazole (R07404, EC 6.3.4.18). Catalysed by 5-(carboxyamino)imidazole ribonucleotide synthase: GTO87_07020.
* 1-(5'-Phosphoribosyl)-5-amino-4-(N-succinocarboxamide)-imidazole <=> 1-(5'-Phosphoribosyl)-5-amino-4-imidazolecarboxamide. 1-(5'-Phosphoribosyl)-5-amino-4-(N-succinocarboxamide)-imidazole <=> Fumarate + 1-(5'-Phosphoribosyl)-5-amino-4-imidazolecarboxamide (R04559, EC 4.3.2.2). Catalysed by adenylosuccinate lyase: purB.
* D-Ribose 5-phosphate => 5-Phospho-alpha-D-ribose 1-diphosphate. ATP + D-Ribose 5-phosphate <=> AMP + 5-Phospho-alpha-D-ribose 1-diphosphate (R01049, EC 2.7.6.1). Catalysed by ribose-phosphate pyrophosphokinase: prs (GTO87_00640), GTO87_01215.
* 1-(5'-Phosphoribosyl)-5-amino-4-imidazolecarboxamide <=> 5-Amino-4-imidazolecarboxyamide. 1-(5'-Phosphoribosyl)-5-amino-4-imidazolecarboxamide + Diphosphate <=> 5-Amino-4-imidazolecarboxyamide + 5-Phospho-alpha-D-ribose 1-diphosphate (R04378, EC 2.4.2.7). Catalysed by adenine phosphoribosyltransferase: GTO87_03435.
* Adenine => Hypoxanthine. Adenine + H2O <=> Hypoxanthine + Ammonia (R01244, EC 3.5.4.2). Catalysed by adenine deaminase: GTO87_07570; adenine deaminase: add (GTO87_08880).
* Hypoxanthine => IMP. IMP + Diphosphate <=> Hypoxanthine + 5-Phospho-alpha-D-ribose 1-diphosphate (R01132, EC 2.4.2.8). Catalysed by hypoxanthine phosphoribosyltransferase: hpt (GTO87_01455).
* dAMP <=> dADP. ATP + dAMP <=> ADP + dADP (R01547, EC 2.7.4.3). Catalysed by adenylate kinase: GTO87_07165.
* AMP <=> Adenine. AMP + Diphosphate <=> Adenine + 5-Phospho-alpha-D-ribose 1-diphosphate (R00190, EC 2.4.2.7). Catalysed by adenine phosphoribosyltransferase: GTO87_03435.
* Xanthine => Xanthosine 5'-phosphate. Xanthosine 5'-phosphate + Diphosphate <=> Xanthine + 5-Phospho-alpha-D-ribose 1-diphosphate (R02142, EC 2.4.2.22, 2.4.2.8). Catalysed by hypoxanthine phosphoribosyltransferase: hpt; xanthine phosphoribosyltransferase: GTO87_07025.
* ATP => dATP. ATP + Formate <=> dATP + CO2 + H2O (R11634, EC 1.1.98.6). Catalysed by ribonucleoside-triphosphate reductase (formate): nrdD (GTO87_06420).
* Guanine => GMP. GMP + Diphosphate <=> Guanine + 5-Phospho-alpha-D-ribose 1-diphosphate (R01229, EC 2.4.2.22, 2.4.2.8). Catalysed by hypoxanthine phosphoribosyltransferase: hpt; xanthine phosphoribosyltransferase: GTO87_07025.
* dGTP => dGMP. dGTP + H2O <=> dGMP + Diphosphate (R01855, EC 3.6.1.-). Catalysed by XTP/dITP diphosphohydrolase: GTO87_06210.
* dGMP <=> dGDP. ATP + dGMP <=> ADP + dGDP (R02090, EC 2.7.4.8). Catalysed by guanylate kinase: GTO87_03825.
* N6-Succino-2-amino-2'-deoxyadenylate => dZMP. N6-Succino-2-amino-2'-deoxyadenylate <=> dZMP + Fumarate (R12851, EC 4.3.2.2). Catalysed by adenylosuccinate lyase: purB.
* dZMP => dZDP. dZMP + ATP <=> dZDP + ADP (R12852, EC 2.7.4.8). Catalysed by guanylate kinase: GTO87_03825.
* dZDP => dZTP. dZDP + ATP <=> dZTP + ADP (R12853, EC 2.7.4.6). Catalysed by nucleoside-diphosphate kinase: GTO87_07690.
* GTP => Guanosine 3'-diphosphate 5'-triphosphate. ATP + GTP <=> AMP + Guanosine 3'-diphosphate 5'-triphosphate (R00429, EC 2.7.6.5). Catalysed by GTP diphosphokinase / guanosine-3',5'-bis(diphosphate) 3'-diphosphatase: GTO87_04980; GTP pyrophosphokinase: GTO87_06390.
* Guanosine 3'-diphosphate 5'-triphosphate <=> Guanosine 3',5'-bis(diphosphate). Guanosine 3'-diphosphate 5'-triphosphate + H2O <=> Guanosine 3',5'-bis(diphosphate) + Orthophosphate (R03409, EC 3.6.1.11, 3.6.1.40). Catalysed by exopolyphosphatase / guanosine-5'-triphosphate,3'-diphosphate pyrophosphatase: GTO87_01035, GTO87_05995.
* Guanosine 3',5'-bis(diphosphate) <=> GDP. Guanosine 3',5'-bis(diphosphate) + H2O <=> GDP + Diphosphate (R00336, EC 3.1.7.2). Catalysed by GTP diphosphokinase / guanosine-3',5'-bis(diphosphate) 3'-diphosphatase: GTO87_04980.
* GTP => dGTP. GTP + Formate <=> dGTP + CO2 + H2O (R11633, EC 1.1.98.6). Catalysed by ribonucleoside-triphosphate reductase (formate): nrdD.
* IDP <=> ITP. ATP + IDP <=> ADP + ITP (R00722, EC 2.7.4.6). Catalysed by nucleoside-diphosphate kinase: GTO87_07690.
* ITP => IMP. ITP + H2O <=> IMP + Diphosphate (R00720, EC 3.6.1.66). Catalysed by XTP/dITP diphosphohydrolase: GTO87_06210.
* ADP-ribose => D-Ribose 5-phosphate. ADP-ribose + H2O <=> AMP + D-Ribose 5-phosphate (R01054, EC 3.6.1.13, 3.6.1.-). Catalysed by ADP-ribose diphosphatase: GTO87_05390.
* alpha-D-Ribose 1-phosphate <=> D-Ribose 5-phosphate (R01057, EC 5.4.2.2). Catalysed by phosphoglucomutase: GTO87_02020.
* XTP => Xanthosine 5'-phosphate. XTP + H2O <=> Xanthosine 5'-phosphate + Diphosphate (R02720, EC 3.6.1.66). Catalysed by XTP/dITP diphosphohydrolase: GTO87_06210.
* dIDP <=> dITP. ATP + dIDP <=> ADP + dITP (R03530, EC 2.7.4.6). Catalysed by nucleoside-diphosphate kinase: GTO87_07690.
* dITP => 2'-Deoxyinosine 5'-phosphate. dITP + H2O <=> 2'-Deoxyinosine 5'-phosphate + Diphosphate (R03531, EC 3.6.1.66). Catalysed by XTP/dITP diphosphohydrolase: GTO87_06210.

## Modules complete in this genome
* Adenine ribonucleotide biosynthesis, IMP => ADP,ATP (M00049)
* Guanine ribonucleotide biosynthesis, IMP => GDP,GTP (M00050)
* Deoxyribonucleotide biosynthesis, ADP/GDP/CDP/UDP => dATP/dGTP/dCTP/dUTP (M00053)
* PRPP biosynthesis, ribose-5P => PRPP (M00005)
